Organism: Pelobium manganitolerans. Proteins placed by automatic annotation (unreviewed entries).

Sub-pathway: thiamine diphosphate from thiamine phosphate
Step 1 of 1: thiamine-phosphate kinase (EC 2.7.4.16). Genes: thiL (BCY91_01495, A0A419SBY3)
  thiamine phosphate + ATP = thiamine diphosphate + ADP [RHEA:15913]

Pathway: thiamine diphosphate biosynthesis (cofactor biosynthesis) in Pelobium manganitolerans.
